Organism: Aspergillus arachidicola. Proteins placed by automatic annotation (unreviewed entries).

Sub-pathway: (R,R)-butane-2,3-diol from pyruvate
Step 2 of 3: acetolactate decarboxylase (EC 4.1.1.5). Genes: AARAC_009134 (A0A2G7FRV7), AARAC_007473 (A0A2G7G8U0)
  (2S)-2-acetolactate + H(+) = (R)-acetoin + CO2 [RHEA:21580]

Pathway: (R,R)-butane-2,3-diol biosynthesis (polyol metabolism) in Aspergillus arachidicola.
